# Chromatin organisation > histone chaperone activities > CAF1 histone chaperone complex > component CAF1c/MSI

Organism: Chenopodium quinoa
Source: MapMan bin assignment (MapMan store resource 546)

Genes assigned to this bin (8):
aur62009045-ra, aur62009821-ra, aur62010041-ra, aur62013033-ra, aur62020617-ra, aur62029071-ra, aur62033965-ra, aur62038133-ra

Identifier: 12.2.1.3
Parent bin: Chromatin organisation > histone chaperone activities > CAF1 histone chaperone complex
